# Terpenoid backbone biosynthesis - Streptomyces ficellus
KEGG pathway sfic00900
Organism: Streptomyces ficellus (Prokaryotes > Bacteria > Actinomycetota > Streptomyces)
The steps and any description are KEGG's general ones. This genome's genes are matched to them by orthology.
Class: Metabolism > Metabolism of terpenoids and polyketides

[C5 isoprenoid biosynthesis, non-mevalonate pathway (module M00096, complete in this genome)]
1. D-Glyceraldehyde 3-phosphate + Pyruvate <=> 1-Deoxy-D-xylulose 5-phosphate. Pyruvate + D-Glyceraldehyde 3-phosphate <=> 1-Deoxy-D-xylulose 5-phosphate + CO2 (R05636, EC 2.2.1.7). Catalysed by 1-deoxy-D-xylulose-5-phosphate synthase: dxs (EIZ62_04330), dxs (EIZ62_06710).
2. 1-Deoxy-D-xylulose 5-phosphate => 2-C-Methyl-D-erythritol 4-phosphate. 2-C-Methyl-D-erythritol 4-phosphate + NADP+ <=> 1-Deoxy-D-xylulose 5-phosphate + NADPH + H+ (R05688, EC 1.1.1.267). Catalysed by 1-deoxy-D-xylulose-5-phosphate reductoisomerase: EIZ62_08090.
3. 2-C-Methyl-D-erythritol 4-phosphate => 4-(Cytidine 5'-diphospho)-2-C-methyl-D-erythritol. 2-C-Methyl-D-erythritol 4-phosphate + CTP <=> 4-(Cytidine 5'-diphospho)-2-C-methyl-D-erythritol + Diphosphate (R05633, EC 2.7.7.60). Catalysed by 2-C-methyl-D-erythritol 4-phosphate cytidylyltransferase: EIZ62_17800.
4. 4-(Cytidine 5'-diphospho)-2-C-methyl-D-erythritol => 2-Phospho-4-(cytidine 5'-diphospho)-2-C-methyl-D-erythritol. 4-(Cytidine 5'-diphospho)-2-C-methyl-D-erythritol + ATP <=> 2-Phospho-4-(cytidine 5'-diphospho)-2-C-methyl-D-erythritol + ADP (R05634, EC 2.7.1.148). Catalysed by 4-diphosphocytidyl-2-C-methyl-D-erythritol kinase: EIZ62_19585.
5. 2-Phospho-4-(cytidine 5'-diphospho)-2-C-methyl-D-erythritol => 2-C-Methyl-D-erythritol 2,4-cyclodiphosphate. 2-Phospho-4-(cytidine 5'-diphospho)-2-C-methyl-D-erythritol <=> 2-C-Methyl-D-erythritol 2,4-cyclodiphosphate + CMP (R05637, EC 4.6.1.12). Catalysed by 2-C-methyl-D-erythritol 2,4-cyclodiphosphate synthase: EIZ62_17805.
6. 2-C-Methyl-D-erythritol 2,4-cyclodiphosphate => 1-Hydroxy-2-methyl-2-butenyl 4-diphosphate. 2-C-Methyl-D-erythritol 2,4-cyclodiphosphate + 2 Reduced ferredoxin <=> 1-Hydroxy-2-methyl-2-butenyl 4-diphosphate + H2O + 2 Oxidized ferredoxin (R08689, EC 1.17.7.1). Catalysed by (E)-4-hydroxy-3-methylbut-2-enyl-diphosphate synthase: EIZ62_04335, EIZ62_08080. Alternatively: 1-Hydroxy-2-methyl-2-butenyl 4-diphosphate + H2O + Oxidized flavodoxin <=> 2-C-Methyl-D-erythritol 2,4-cyclodiphosphate + Reduced flavodoxin (R10859, EC 1.17.7.3). Catalysed by (E)-4-hydroxy-3-methylbut-2-enyl-diphosphate synthase: EIZ62_04335, EIZ62_08080.
7. 1-Hydroxy-2-methyl-2-butenyl 4-diphosphate => Isopentenyl diphosphate. 1-Hydroxy-2-methyl-2-butenyl 4-diphosphate + 2 Reduced ferredoxin + 2 H+ <=> Isopentenyl diphosphate + 2 Oxidized ferredoxin + H2O (R05884, EC 1.17.7.4). Catalysed by 4-hydroxy-3-methylbut-2-en-1-yl diphosphate reductase: EIZ62_11375.
8. Isopentenyl diphosphate <=> Dimethylallyl diphosphate (R01123, EC 5.3.3.2). Catalysed by isopentenyl-diphosphate Delta-isomerase: EIZ62_04425.

[C10-C20 isoprenoid biosynthesis, bacteria (module M00364, complete in this genome)]
1. Dimethylallyl diphosphate + Isopentenyl diphosphate => Geranyl diphosphate. Dimethylallyl diphosphate + Isopentenyl diphosphate <=> Diphosphate + Geranyl diphosphate (R01658, EC 2.5.1.1). Catalysed by geranylgeranyl diphosphate synthase, type I: EIZ62_04355, EIZ62_04945, EIZ62_10565, EIZ62_30135.
2. Geranyl diphosphate + Isopentenyl diphosphate => trans,trans-Farnesyl diphosphate. Geranyl diphosphate + Isopentenyl diphosphate <=> Diphosphate + trans,trans-Farnesyl diphosphate (R02003, EC 2.5.1.10). Catalysed by geranylgeranyl diphosphate synthase, type I: EIZ62_04355, EIZ62_04945, EIZ62_10565, EIZ62_30135.
3. trans,trans-Farnesyl diphosphate + Isopentenyl diphosphate => Geranylgeranyl diphosphate. trans,trans-Farnesyl diphosphate + Isopentenyl diphosphate <=> Diphosphate + Geranylgeranyl diphosphate (R02061, EC 2.5.1.29). Catalysed by geranylgeranyl diphosphate synthase, type I: EIZ62_04355, EIZ62_04945, EIZ62_10565, EIZ62_30135.

[Further reactions]
- Acetyl-CoA <=> Acetoacetyl-CoA. 2 Acetyl-CoA <=> CoA + Acetoacetyl-CoA (R00238, EC 2.3.1.9). Catalysed by acetyl-CoA C-acetyltransferase: EIZ62_04580, EIZ62_09540, EIZ62_19915, EIZ62_31155.
- trans-Anhydromevalonate 5-phosphate => Isopentenyl phosphate. trans-Anhydromevalonate 5-phosphate <=> Isopentenyl phosphate + CO2 (R12895, EC 4.1.1.126). Catalysed by flavin prenyltransferase: EIZ62_13660.
- Geranyl diphosphate + Isopentenyl diphosphate => 2-cis,6-trans-Farnesyl diphosphate. Geranyl diphosphate + Isopentenyl diphosphate <=> 2-cis,6-trans-Farnesyl diphosphate + Diphosphate (R08528, EC 2.5.1.68). Catalysed by short-chain Z-isoprenyl diphosphate synthase: EIZ62_11515.
- 1-Hydroxy-2-methyl-2-butenyl 4-diphosphate => Dimethylallyl diphosphate. Dimethylallyl diphosphate + 2 Oxidized ferredoxin + H2O <=> 1-Hydroxy-2-methyl-2-butenyl 4-diphosphate + 2 Reduced ferredoxin + 2 H+ (R08210, EC 1.17.7.4). Catalysed by 4-hydroxy-3-methylbut-2-en-1-yl diphosphate reductase: EIZ62_11375.
- trans,trans-Farnesyl diphosphate => di-trans,poly-cis-Undecaprenyl diphosphate. trans,trans-Farnesyl diphosphate + 8 Isopentenyl diphosphate <=> di-trans,poly-cis-Undecaprenyl diphosphate + 8 Diphosphate (R06447, EC 2.5.1.31). Catalysed by undecaprenyl diphosphate synthase: uppS (EIZ62_02930), EIZ62_22670.

[Modules complete in this genome]
- C10-C20 isoprenoid biosynthesis, bacteria (M00364)
- C10-C20 isoprenoid biosynthesis, archaea (M00365)
- C5 isoprenoid biosynthesis, non-mevalonate pathway (M00096)
